ecModel (Yeast-Species-GEMs, ec_Tetrapisispora_phaffii_GEM): ABC transporters
Organism: Tetrapisispora phaffii
10 reactions and 2 genes.

reaction | equation | compartment | EC | gene rule | PMID
r_2219: fatty acyl-CoA transport via ABC system (C12:0) | ATP [cytoplasm] + H2O [cytoplasm] + lauroyl-CoA [cytoplasm] → ADP [cytoplasm] + H+ [cytoplasm] + lauroyl-CoA [peroxisome] + phosphate [cytoplasm] | several | - | PXA2 and PXA1 | -
r_2220: fatty acyl-CoA transport via ABC system (C14:0) | ATP [cytoplasm] + H2O [cytoplasm] + myristoyl-CoA [cytoplasm] → ADP [cytoplasm] + H+ [cytoplasm] + myristoyl-CoA [peroxisome] + phosphate [cytoplasm] | several | - | PXA2 and PXA1 | -
r_2221: fatty acyl-CoA transport via ABC system (C16:0) | ATP [cytoplasm] + H2O [cytoplasm] + palmitoyl-CoA [cytoplasm] → ADP [cytoplasm] + H+ [cytoplasm] + palmitoyl-CoA [peroxisome] + phosphate [cytoplasm] | several | - | PXA2 and PXA1 | -
r_2222: fatty acyl-CoA transport via ABC system (C16:1) | ATP [cytoplasm] + H2O [cytoplasm] + palmitoleoyl-CoA(4-) [cytoplasm] → ADP [cytoplasm] + H+ [cytoplasm] + phosphate [cytoplasm] + palmitoleoyl-CoA(4-) [peroxisome] | several | - | PXA2 and PXA1 | -
r_2223: fatty acyl-CoA transport via ABC system (C18:0) | ATP [cytoplasm] + H2O [cytoplasm] + stearoyl-CoA [cytoplasm] → ADP [cytoplasm] + H+ [cytoplasm] + phosphate [cytoplasm] + stearoyl-CoA [peroxisome] | several | - | PXA2 and PXA1 | -
r_2224: fatty acyl-CoA transport via ABC system (C18:1) | ATP [cytoplasm] + H2O [cytoplasm] + oleoyl-CoA [cytoplasm] → ADP [cytoplasm] + H+ [cytoplasm] + oleoyl-CoA [peroxisome] + phosphate [cytoplasm] | several | - | PXA2 and PXA1 | -
r_2225: fatty acyl-CoA transport via ABC system (C20:0) | ATP [cytoplasm] + H2O [cytoplasm] + icosanoyl-CoA [cytoplasm] → ADP [cytoplasm] + H+ [cytoplasm] + phosphate [cytoplasm] + icosanoyl-CoA [peroxisome] | several | - | PXA2 and PXA1 | -
r_2226: fatty acyl-CoA transport via ABC system (C22:0) | ATP [cytoplasm] + H2O [cytoplasm] + docosanoyl-CoA [cytoplasm] → ADP [cytoplasm] + H+ [cytoplasm] + phosphate [cytoplasm] + docosanoyl-CoA [peroxisome] | several | - | PXA2 and PXA1 | -
r_2227: fatty acyl-CoA transport via ABC system (C24:0) | ATP [cytoplasm] + H2O [cytoplasm] + tetracosanoyl-CoA [cytoplasm] → ADP [cytoplasm] + H+ [cytoplasm] + phosphate [cytoplasm] + tetracosanoyl-CoA [peroxisome] | several | - | PXA2 and PXA1 | -
r_2228: fatty acyl-CoA transport via ABC system (C26:0) | ATP [cytoplasm] + H2O [cytoplasm] + hexacosanoyl-CoA [cytoplasm] → ADP [cytoplasm] + H+ [cytoplasm] + hexacosanoyl-CoA [peroxisome] + phosphate [cytoplasm] | several | - | PXA2 and PXA1 | -

Genes: PXA2, PXA1